DTDP-L-rhamnose biosynthesis in Roseospira marina

Class: Carbohydrate biosynthesis. Proteins placed by automatic annotation (unreviewed entries).

Member: dTDP-4-dehydrorhamnose 3,5-epimerase (EC 5.1.3.13). Genes: rfbC (F1188_13300, A0A5M6IAP8)
  dTDP-4-dehydro-6-deoxy-alpha-D-glucose = dTDP-4-dehydro-beta-L-rhamnose [RHEA:16969]
Member: dTDP-4-dehydrorhamnose reductase (EC 1.1.1.133). Genes: rfbD (F1188_13310, A0A5M6IBB0)
  dTDP-beta-L-rhamnose + NADP(+) = dTDP-4-dehydro-beta-L-rhamnose + NADPH + H(+) [RHEA:21796]
